Organism: Palleronia pelagia. Proteins placed by automatic annotation (unreviewed entries).

Sub-pathway: CoA from (R)-pantothenate
Step 1 of 5: pantothenate kinase (EC 2.7.1.33). Genes: coaX (SAMN04488011_10158, A0A1H8AAI6)
  (R)-pantothenate + ATP = (R)-4'-phosphopantothenate + ADP + H(+) [RHEA:16373]
Step 3 of 5: phosphopantothenoylcysteine decarboxylase (EC 4.1.1.36); phosphopantothenate--cysteine ligase (CTP) (EC 6.3.2.5). Genes: coaBC (SAMN04488011_106236, A0A1H8JJX7)
  N-[(R)-4-phosphopantothenoyl]-L-cysteine + H(+) = (R)-4'-phosphopantetheine + CO2 [RHEA:16793]
  (R)-4'-phosphopantothenate + L-cysteine + CTP = N-[(R)-4-phosphopantothenoyl]-L-cysteine + CMP + diphosphate + H(+) [RHEA:19397]
Step 4 of 5: pantetheine-phosphate adenylyltransferase (EC 2.7.7.3). Genes: coaD (SAMN04488011_11422, A0A1H8M8W3)
  (R)-4'-phosphopantetheine + ATP + H(+) = 3'-dephospho-CoA + diphosphate [RHEA:19801]
Step 5 of 5: dephospho-CoA kinase (EC 2.7.1.24). Genes: coaE (SAMN04488011_103159, A0A1H8F1M7)
  3'-dephospho-CoA + ATP = ADP + CoA + H(+) [RHEA:18245]

Pathway: coenzyme A biosynthesis (cofactor biosynthesis) in Palleronia pelagia.
